# Pentose phosphate pathway - Anastrepha ludens (Mexican fruit fly)
KEGG pathway alud00030
Organism: Anastrepha ludens (Mexican fruit fly) (Eukaryotes > Animals > Insects > Diptera)
Derived from the reference map by orthology, which does not show that the pathway is active here.
Class: Metabolism > Carbohydrate metabolism

The pentose phosphate pathway is a process of glucose turnover that produces NADPH as reducing equivalents and pentoses as essential parts of nucleotides. There are two different phases in the pathway. One is irreversible oxidative phase in which glucose-6P is converted to ribulose-5P by oxidative decarboxylation, and NADPH is generated. The other is reversible non-oxidative phase in which phosphorylated sugars are interconverted to generate xylulose-5P, ribulose-5P, and ribose-5P. Phosphoribosyl pyrophosphate (PRPP) formed from ribose-5P is an activated compound used in the biosynthesis of histidine and purine/pyrimidine nucleotides. This pathway map also shows the Entner-Doudoroff pathway where 6-P-gluconate is dehydrated and then cleaved into pyruvate and glyceraldehyde-3P.

Pentose phosphate pathway (Pentose phosphate cycle) (module M00004, complete in this genome)
1) beta-D-Glucose 6-phosphate => D-Glucono-1,5-lactone 6-phosphate. beta-D-Glucose 6-phosphate + NADP+ <=> D-Glucono-1,5-lactone 6-phosphate + NADPH + H+ (R02736, EC 1.1.1.363, 1.1.1.49). Catalysed by glucose-6-phosphate 1-dehydrogenase: Zw (128859163). Alternatively: beta-D-Glucose 6-phosphate + NAD+ <=> D-Glucono-1,5-lactone 6-phosphate + NADH + H+ (R10907, EC 1.1.1.363). Catalysed by glucose-6-phosphate 1-dehydrogenase: Zw.
2) D-Glucono-1,5-lactone 6-phosphate => 6-Phospho-D-gluconate. D-Glucono-1,5-lactone 6-phosphate + H2O <=> 6-Phospho-D-gluconate (R02035, EC 3.1.1.31). Catalysed by 6-phosphogluconolactonase: 128865810.
3) 6-Phospho-D-gluconate => D-Ribulose 5-phosphate. 6-Phospho-D-gluconate + NADP+ <=> D-Ribulose 5-phosphate + CO2 + NADPH + H+ (R01528, EC 1.1.1.44). Catalysed by 6-phosphogluconate dehydrogenase: Pgd (128857124). Alternatively: 6-Phospho-D-gluconate + NAD+ <=> D-Ribulose 5-phosphate + CO2 + NADH + H+ (R10221, EC 1.1.1.343). Catalysed by 6-phosphogluconate dehydrogenase: Pgd.
4) D-Ribulose 5-phosphate <=> D-Xylulose 5-phosphate (R01529, EC 5.1.3.1). Catalysed by ribulose-phosphate 3-epimerase: Rpe (128866317).
5) From the product of step 3: D-Ribulose 5-phosphate <=> D-Ribose 5-phosphate. D-Ribose 5-phosphate <=> D-Ribulose 5-phosphate (R01056, EC 5.3.1.6). Catalysed by ribose 5-phosphate isomerase A: Rpi (128867411).
6) D-Ribose 5-phosphate + D-Xylulose 5-phosphate <=> Sedoheptulose 7-phosphate + D-Glyceraldehyde 3-phosphate. Sedoheptulose 7-phosphate + D-Glyceraldehyde 3-phosphate <=> D-Ribose 5-phosphate + D-Xylulose 5-phosphate (R01641, EC 2.2.1.1). Catalysed by transketolase: 128862608, 128866030.
7) Sedoheptulose 7-phosphate + D-Glyceraldehyde 3-phosphate <=> D-Erythrose 4-phosphate + D-Fructose 6-phosphate (R08575, EC 2.2.1.2). Catalysed by transaldolase: Taldo (128866218).
8) D-Erythrose 4-phosphate + D-Xylulose 5-phosphate <=> D-Fructose 6-phosphate + D-Glyceraldehyde 3-phosphate. D-Fructose 6-phosphate + D-Glyceraldehyde 3-phosphate <=> D-Erythrose 4-phosphate + D-Xylulose 5-phosphate (R01067, EC 2.2.1.1). Catalysed by transketolase: 128862608, 128866030.
9) D-Fructose 6-phosphate <=> alpha-D-Glucose 6-phosphate. alpha-D-Glucose 6-phosphate <=> D-Fructose 6-phosphate (R13199, EC 5.3.1.9). Catalysed by glucose-6-phosphate isomerase: Pgi (128868443).
10) alpha-D-Glucose 6-phosphate <=> beta-D-Glucose 6-phosphate (R02739, EC 5.3.1.9). Catalysed by glucose-6-phosphate isomerase: Pgi.

Further reactions
  D-Fructose 6-phosphate => D-Fructose 1,6-bisphosphate. ATP + D-Fructose 6-phosphate <=> ADP + D-Fructose 1,6-bisphosphate (R00756, EC 2.7.1.11). Catalysed by 6-phosphofructokinase 1: Pfk (128865906), 128866809.
  D-Fructose 1,6-bisphosphate <=> D-Glyceraldehyde 3-phosphate. D-Fructose 1,6-bisphosphate <=> Glycerone phosphate + D-Glyceraldehyde 3-phosphate (R01068, EC 4.1.2.13). Catalysed by fructose-bisphosphate aldolase, class I: 128866332, 128866941, Ald1 (128869715).
  D-Ribose 5-phosphate <=> 5-Phospho-alpha-D-ribose 1-diphosphate. ATP + D-Ribose 5-phosphate <=> AMP + 5-Phospho-alpha-D-ribose 1-diphosphate (R01049, EC 2.7.6.1). Catalysed by ribose-phosphate pyrophosphokinase: Prps (128859814).
  D-Fructose 1,6-bisphosphate => D-Fructose 6-phosphate. D-Fructose 1,6-bisphosphate + H2O <=> D-Fructose 6-phosphate + Orthophosphate (R00762, EC 3.1.3.11). Catalysed by fructose-1,6-bisphosphatase I: fbp (128863271).
  alpha-D-Glucose 6-phosphate <=> beta-D-Fructose 6-phosphate (R02740, EC 5.3.1.9). Catalysed by glucose-6-phosphate isomerase: Pgi.
  D-Glycerate => 2-Phospho-D-glycerate. D-Glycerate + ATP <=> 2-Phospho-D-glycerate + ADP (R08572, EC 2.7.1.165). Catalysed by glycerate 2-kinase: 128862761.
  D-Glucose => D-Glucono-1,5-lactone. D-Glucose + Quinone <=> D-Glucono-1,5-lactone + Hydroquinone (R00305, EC 1.1.5.9). Catalysed by glucose 1-dehydrogenase (FAD, quinone): Gld (128861560).
  D-Ribose <=> D-Ribose 5-phosphate. ATP + D-Ribose <=> ADP + D-Ribose 5-phosphate (R01051, EC 2.7.1.15). Catalysed by ribokinase: 128858420.
  alpha-D-Ribose 1-phosphate <=> D-Ribose 5-phosphate (R01057, EC 5.4.2.2). Catalysed by phosphoglucomutase: Pgm1 (128862193), 128865847, 128866892.
  2-Deoxy-D-ribose 5-phosphate <=> D-Glyceraldehyde 3-phosphate. 2-Deoxy-D-ribose 5-phosphate <=> D-Glyceraldehyde 3-phosphate + Acetaldehyde (R01066, EC 4.1.2.4). Catalysed by deoxyribose-phosphate aldolase: Dera (128866496).
  Deoxyribose <=> 2-Deoxy-D-ribose 5-phosphate. 2-Deoxy-D-ribose 5-phosphate + ADP <=> Deoxyribose + ATP (R02750, EC 2.7.1.15). Catalysed by ribokinase: 128858420.

Modules complete in this genome
  Pentose phosphate pathway (Pentose phosphate cycle) (M00004)
  PRPP biosynthesis, ribose-5P => PRPP (M00005)
  Pentose phosphate pathway, oxidative phase, glucose-6P => ribulose-5P (M00006)
  Pentose phosphate pathway, non-oxidative phase, fructose-6P => ribose-5P (M00007)
